Pyrimidine degradation in Pseudazoarcus pumilus SY39

Genome GCF_002872475.1 (Betaproteobacteria); 6 of 7 orthologous groups present.

- SsuD, Pyrimidine monooxygenase RutA (COG2141; EC 1.14.99.46): C0099_RS01095 (WP_173768938.1, 431 aa), C0099_RS05730 (WP_199797656.1, 370 aa), C0099_RS09830 (WP_228151564.1, 326 aa)
  (1) uracil + FMNH2 + NADH + O2 = (Z)-3-ureidoacrylate + FMN + NAD(+) + H2O + H(+). (2) thymine + FMNH2 + NADH + O2 = (Z)-2-methylureidoacrylate + FMN + NAD(+) + H2O + H(+)
- PncA, Ureidoacrylate amidohydrolase (COG1335; EC 3.5.1.110): C0099_RS00315 (WP_102245585.1, 193 aa), C0099_RS01575 (WP_102245813.1, 208 aa), C0099_RS09175 (WP_228151562.1, 185 aa)
  (1) (Z)-3-ureidoacrylate + H2O + H(+) = (Z)-3-aminoacrylate + NH4(+) + CO2. (2) (Z)-2-methylureidoacrylate + H2O + H(+) = (Z)-2-methylaminoacrylate + NH4(+) + CO2
- RidA, Enamine deaminase RidA (COG0251; EC 3.5.99.10): C0099_RS00580 (WP_102245634.1, 126 aa)
  (1) 2-iminobutanoate + H2O = 2-oxobutanoate + NH4(+). (2) 2-iminopropanoate + H2O = pyruvate + NH4(+)
- NfnB, Malonic semialdehyde reductase (COG0778; EC 1.1.1.298): C0099_RS01470 (WP_102245792.1, 196 aa)
  3-hydroxypropanoate + NADP(+) = 3-oxopropanoate + NADPH + H(+)
- RutF, NADH-flavin reductase (COG1853; EC 1.5.1.42): C0099_RS00940 (WP_102245699.1, 166 aa)
  FMNH2 + NAD(+) = FMN + NADH + 2 H(+)
- UraA, Xanthine/uracil permease (COG2233): C0099_RS00855 (WP_102245683.1, 415 aa)
Not found in this genome: YdfG (COG4221)
